Organism: Dankookia rubra. Proteins placed by automatic annotation (unreviewed entries).

Sub-pathway: D-alanine from L-alanine
Step 1 of 1: alanine racemase (EC 5.1.1.1). Genes: alr (E2C06_05810, A0A4R5QJG7)
  L-alanine = D-alanine [RHEA:20249]

Pathway: D-alanine biosynthesis (amino-acid biosynthesis) in Dankookia rubra.
